1776385.3 (emmamglass/ProbioticsAndWomensHealth): Cysteine and methionine metabolism
Organism: Clostridium massiliodielmoense
20 reactions and 20 genes.
The model file names no subsystems; reactions are grouped by the subsystem or pathway that their identifiers have in BiGG, VMH, KEGG or MetaCyc, so a group may be only a fragment of its pathway.
Identifiers like cno:NT01CX_1254 are KEGG genes, often of other species, which seem to stand in for this genome's matching genes.

reaction | equation | compartment | EC | gene rule | PMID
L-Serine hydro-lyase (deaminating) | L-Serine <=> Dehydroalanine + H2O | cytosol | 4.3.1.17 | cno:NT01CX_1254 or cno:NT01CX_1255 | -
Serine Acetyltransferase | Acetyl-CoA + L-Serine <=> CoA + O-Acetyl-L-serine | cytosol | 2.3.1.30 | cno:NT01CX_1391 | -
Cysteine Synthase | H2S + O-Acetyl-L-serine => Acetate + L-Cysteine | cytosol | 2.5.1.47, 2.5.1.65 | cno:NT01CX_0572 or pfla:Pflav_073950 | -
CGT | L-Glutamate + Mercaptopyruvate <=> 2-Oxoglutarate + L-Cysteine | cytosol | 2.6.1.1, 2.6.1.3 | cno:NT01CX_0284 or cbn:CbC4_1429 | -
L-Cysteate:2-oxoglutarate aminotransferase | L-Cysteate + 2-Oxoglutarate <=> 3-Sulfopyruvate + L-Glutamate | cytosol | 2.6.1.1 | cno:NT01CX_0284 or cbn:CbC4_1429 | -
3-Sulfino-L-Alanine:2-Oxoglutarate Aminotransferase | 3-Sulfinoalanine + 2-Oxoglutarate <=> 3-Sulfinopyruvate + L-Glutamate | cytosol | 2.6.1.1 | cno:NT01CX_0284 or cbn:CbC4_1429 | -
2-keto-4-methylthiobutyrate transamination | 4-methylthio 2-oxobutyrate + L-Glutamate <=> 2-Oxoglutarate + L-Methionine | cytosol | 2.6.1.5, 2.6.1.57 | mdv:C5Q96_00430 | -
5-Methyltetrahydrofolate:L-homocysteine S-methyltransferase | Homocysteine + 5-Methyltetrahydrofolate <=> L-Methionine + Tetrahydrofolate | cytosol | 2.1.1.13 | cno:NT01CX_2109 | -
L-Methionine methanethiol-lyase (deaminating) | H2O + L-Methionine => MTTL + NH3 + 2-Oxobutyrate | cytosol | 4.4.1.11 | cbi:CLJ_B0032 | -
Methionine Adenosyltransferase | H2O + ATP + L-Methionine => Phosphate + PPi + S-Adenosyl-L-methionine + H+ | cytosol | 2.5.1.6 | cno:NT01CX_0516 | -
DNA (cytosine-5-)-methyltransferase | DNA cytosine + S-Adenosyl-L-methionine <=> DNA 5-methylcytosine + S-Adenosyl-homocysteine + H+ | cytosol | 2.1.1.37 | ank:AnaeK_3948 or bhy:BHWA1_00699 or cth:Cthe_1749 | -
S-Adenosyl-L-homocysteine homocysteinylribohydrolase | H2O + S-Adenosyl-homocysteine <=> S-Ribosylhomocysteine + Adenine | cytosol | 3.2.2.9 | cno:NT01CX_1949 | -
5'-methylthioadenosine nucleosidase | 5-Methylthioadenosine + H2O <=> 5-Methylthio-D-ribose + Adenine | cytosol | 3.2.2.16, 3.2.2.9 | cno:NT01CX_1949 | -
O-Acetyl-L-Homoserine Succinate-Lyase (Adding Cysteine) | L-Cysteine + O-Acetyl-L-homoserine => Acetate + H+ + Cystathionine | cytosol | 2.5.1.48 | spik:EXU85_07190 | -
O-Succinylhomoserine (Thiol)-Lyase | L-Cysteine + O-Succinyl-L-homoserine => (2R)-2-azaniumyl-4-{[(2R)-2-azaniumyl-2-carboxylatoethyl]sulfanyl}butanoate + Succinate + H+ | cytosol | 2.5.1.48, 4.2.99.9 | spik:EXU85_07190 | -
3-Mercaptolactate:NAD+ oxidoreductase | 3-Mercaptolactate + NAD <=> Mercaptopyruvate + NADH + H+ | cytosol | 1.1.1.27 | cno:NT01CX_0236 | -
Homoserine O-Succinyltransferase | Succinyl-CoA + L-Homoserine => O-Succinyl-L-homoserine + CoA | cytosol | 2.3.1.46 | msz:MSSIH_2346 or cno:NT01CX_1211 | -
METBALT-RXN | H2O + O-Succinyl-L-homoserine => NH3 + Succinate + H+ + 2-Oxobutyrate | cytosol | 2.5.1.48, 4.3.1.- | spik:EXU85_07190 | -
Acetyl-CoA:L-homoserine O-acetyltransferase | Acetyl-CoA + L-Homoserine => O-Acetyl-L-homoserine + CoA | cytosol | 2.3.1.31 | msz:MSSIH_2346 or cno:NT01CX_1211 | -
O-Acetyl-L-Homoserine:Hydrogen Sulfide S-(3-Amino-3-Carboxypropyl)Transferase | H2S + O-Acetyl-L-homoserine => Acetate + Homocysteine | cytosol | 2.5.1.49, 4.2.99.10 | cno:NT01CX_1210 | -

Genes: cno:NT01CX_2109, cno:NT01CX_1254, cno:NT01CX_1255, cbi:CLJ_B0032, cno:NT01CX_0572, pfla:Pflav_073950, cno:NT01CX_1391, cno:NT01CX_1949, cno:NT01CX_0236, msz:MSSIH_2346, cno:NT01CX_1211, ank:AnaeK_3948, bhy:BHWA1_00699, cth:Cthe_1749, cno:NT01CX_0284, cbn:CbC4_1429, spik:EXU85_07190, cno:NT01CX_0516, mdv:C5Q96_00430, cno:NT01CX_1210